Propanoate metabolism - Flavobacterium capsici
KEGG pathway fcj00640
Organism: Flavobacterium capsici (Prokaryotes > Bacteria > Bacteroidota > Flavobacterium)
Projected from a reference pathway through KEGG orthologs, so not all of it need apply to this organism.
Only part of this genome's gene assignments is listed here.
Class: Metabolism > Carbohydrate metabolism

Propanoyl-CoA metabolism, propanoyl-CoA => succinyl-CoA (module M00741, partly present):
1) Propanoyl-CoA => (S)-Methylmalonyl-CoA. Reaction R01859.
2) (S)-Methylmalonyl-CoA <=> (R)-Methylmalonyl-CoA. (R)-Methylmalonyl-CoA <=> (S)-Methylmalonyl-CoA (R02765, EC 5.1.99.1). Catalysed by methylmalonyl-CoA/ethylmalonyl-CoA epimerase: mce (RN605_09710).
3) (R)-Methylmalonyl-CoA <=> Succinyl-CoA (R00833, EC 5.4.99.2). Catalysed by methylmalonyl-CoA mutase: scpA (RN605_00415), RN605_00425.

Further reactions:
- (Z)-But-2-ene-1,2,3-tricarboxylate <=> (2S,3R)-3-Hydroxybutane-1,2,3-tricarboxylate. (2S,3R)-3-Hydroxybutane-1,2,3-tricarboxylate <=> (Z)-But-2-ene-1,2,3-tricarboxylate + H2O (R04425, EC 4.2.1.99). Catalysed by aconitate hydratase A / 2-methylisocitrate dehydratase: RN605_06930.
- Propanoyl-CoA <=> Propionyladenylate. Propionyladenylate + CoA <=> AMP + Propanoyl-CoA (R00926, EC 6.2.1.1). Catalysed by acetyl-CoA synthetase: acs (RN605_05245).
- Propionyladenylate <=> Propanoate. ATP + Propanoate <=> Diphosphate + Propionyladenylate (R01354, EC 6.2.1.1). Catalysed by acetyl-CoA synthetase: acs.
- Thiamin diphosphate + 2-Oxobutanoate => 2-(alpha-Hydroxypropyl)thiamine diphosphate. 2-Oxobutanoate + Thiamin diphosphate <=> 2-(alpha-Hydroxypropyl)thiamine diphosphate + CO2 (R10996, EC 1.2.4.4). Catalysed by 2-oxoisovalerate dehydrogenase E1 component: RN605_01185, RN605_07180.
- 2-(alpha-Hydroxypropyl)thiamine diphosphate + Enzyme N6-(lipoyl)lysine <=> Enzyme N6-(S-propyldihydrolipoyl)lysine + Thiamin diphosphate (R10997, EC 1.2.4.4). Catalysed by 2-oxoisovalerate dehydrogenase E1 component: RN605_01185, RN605_07180.
- Enzyme N6-(dihydrolipoyl)lysine => Enzyme N6-(lipoyl)lysine. Enzyme N6-(dihydrolipoyl)lysine + NAD+ <=> Enzyme N6-(lipoyl)lysine + NADH + H+ (R07618, EC 1.8.1.4). Catalysed by dihydrolipoyl dehydrogenase: lpdA (RN605_03920), lpdA (RN605_06285).
- Acetyl-CoA => Malonyl-CoA. ATP + Acetyl-CoA + HCO3- <=> ADP + Orthophosphate + Malonyl-CoA (R00742, EC 6.4.1.2). Catalysed by acetyl-CoA carboxylase, biotin carboxylase subunit: accC (RN605_09755); acetyl-CoA carboxylase carboxyl transferase subunit alpha: RN605_01070; acetyl-CoA carboxylase carboxyl transferase subunit beta: accD (RN605_11930); acetyl-CoA carboxylase biotin carboxyl carrier protein: accB (RN605_09750).
- Succinate <=> Succinyl-CoA. ATP + Succinate + CoA <=> ADP + Orthophosphate + Succinyl-CoA (R00405, EC 6.2.1.5). Catalysed by succinyl-CoA synthetase alpha subunit: sucD (RN605_02560); succinyl-CoA synthetase beta subunit: sucC (RN605_12990).
- Glycerone phosphate => Methylglyoxal. Glycerone phosphate <=> Methylglyoxal + Orthophosphate (R01016, EC 4.2.3.3). Catalysed by methylglyoxal synthase: RN605_00660.
